# Glycosphingolipid biosynthesis - globo and isoglobo series - Pleuronectes platessa (European plaice)
KEGG pathway pplt00603
Organism: Pleuronectes platessa (European plaice) (Eukaryotes > Animals > Fishes > other Teleostei)
Genes are placed on KEGG's reference pathway by orthology. The organism may not use every step.
Class: Metabolism > Glycan biosynthesis and metabolism

Reactions:
  Lactosylceramide => iGb3-Cer. UDP-D-galactose + Lactosylceramide <=> UDP + iGb3-Cer (R11320, EC 2.4.1.87). Catalysed by alpha-1,3-galactosyltransferase 2: 128454192, 128455152.
  iGb4-Cer => (Gal)2 (GalNAc)2 (Glc)1 (Cer)1. UDP-N-acetyl-D-galactosamine + iGb4-Cer <=> UDP + G02977 (R11322, EC 2.4.1.88). Catalysed by globoside alpha-N-acetylgalactosaminyltransferase: 128442725, 128442804, 128448810.
  Globotriaosylceramide => Lactosylceramide. H2O + Globotriaosylceramide <=> D-Galactose + Lactosylceramide (R05961, EC 3.2.1.22). Catalysed by alpha-galactosidase: gla (128446019).
  Globoside => Globotriaosylceramide. H2O + Globoside <=> N-Acetyl-D-galactosamine + Globotriaosylceramide (R05963, EC 3.2.1.52). Catalysed by hexosaminidase: hexb (128424545).
  (Gal)4 (GalNAc)1 (Glc)1 (GlcNAc)1 (Cer)1 => (Gal)4 (GalNAc)1 (Glc)1 (GlcNAc)1 (LFuc)1 (Cer)1. GDP-L-fucose + G00103 <=> GDP + G00104 (R05904, EC 2.4.1.152). Catalysed by 4-galactosyl-N-acetylglucosaminide 3-alpha-L-fucosyltransferase: 128428897, 128430547, fut9a (128451098).
  Galactosylgloboside => Monosialylgalactosylgloboside. CMP-N-acetylneuraminate + Galactosylgloboside <=> CMP + Monosialylgalactosylgloboside (R05967, EC 2.4.3.2). Catalysed by beta-galactoside alpha-2,3-sialyltransferase (sialyltransferase 4A): 128462138; beta-galactoside alpha-2,3-sialyltransferase (sialyltransferase 4B): st3gal2 (128444072).
  Monosialylgalactosylgloboside => V3(NeuAc)2-Gb5Cer. Monosialylgalactosylgloboside + CMP-N-acetylneuraminate <=> V3(NeuAc)2-Gb5Cer + CMP (R13175, EC 2.4.3.8). Catalysed by alpha-N-acetylneuraminate alpha-2,8-sialyltransferase (sialyltransferase 8A): 128428642.
  Globoside => Forssman antigen. UDP-N-acetyl-D-galactosamine + Globoside <=> UDP + Forssman antigen (R05965, EC 2.4.1.88). Catalysed by globoside alpha-N-acetylgalactosaminyltransferase: 128442725, 128442804, 128448810.
  Forssman antigen => Globoside. H2O + Forssman antigen <=> N-Acetyl-D-galactosamine + Globoside (R05966, EC 3.2.1.49). Catalysed by alpha-N-acetylgalactosaminidase: naga (128460233).
